Flavonoid biosynthesis

Organism: Arabidopsis halleri
Source: Plant Reactome R-AHA-1119531; GO: flavonoid biosynthetic process (GO:0009813)

Inferred computationally, by protein orthology, from the curated rice pathway; names of forms and residue numbers follow that pathway's proteins.

Parent pathway: Secondary metabolism

Steps:

Step 1: Naringenin 3-dioxygenase
naringenin + O2 + 2OG -> CO2 + SUCCA + dihydrokaempferol
Compartment: cytosol
Catalyst: g14905, flavanone 3-dioxygenase activity (EC 1.14.11.9)
Where:
  naringenin = (S)-naringenin
  2OG = 2-oxoglutarate(2-)
  SUCCA = succinate(2-)

Members (1): g14905